FMN biosynthesis in Canibacter oris

Class: Cofactor biosynthesis. Proteins placed by automatic annotation (unreviewed entries).

Sub-pathway: FMN from riboflavin (ATP route)
Step 1 of 1: riboflavin kinase (EC 2.7.1.26); FAD synthase (EC 2.7.7.2). Genes: F5897_000279 (A0A840DGV6)
  riboflavin + ATP = FMN + ADP + H(+) [RHEA:14357]
  FMN + ATP + H(+) = FAD + diphosphate [RHEA:17237]
